UDP-alpha-D-xylose biosynthesis in Helicobacter hepaticus ATCC 51449

Class: Nucleotide-sugar biosynthesis. Proteins placed by automatic annotation (unreviewed entries).

Other members. Genes: HH_0647 (Q7VIF9)
